GMP biosynthesis in Homoserinimonas aerilata

Class: Purine metabolism. Proteins placed by automatic annotation (unreviewed entries).

Sub-pathway: GMP from XMP (L-Gln route)
Step 1 of 1: GMP synthase (glutamine-hydrolyzing) (EC 6.3.5.2). Genes: guaA (FB562_2481, A0A542YAD8)
  XMP + L-glutamine + ATP + H2O = GMP + L-glutamate + AMP + diphosphate + 2 H(+) [RHEA:11680]
